Aminosugar metabolism in Streptococcus gallolyticus subsp gallolyticus ATCC BAA 2069
Subsystem of AGORA2 Streptococcus gallolyticus subsp gallolyticus ATCC BAA 2069, a genome-scale metabolic model of Streptococcus gallolyticus subsp gallolyticus ATCC BAA 2069, version 2.01. It holds 16 reactions and 24 genes.

- N-acetyl-D-glucosamine 6-phosphate(2-) <=> N-Acetyl-D-glucosamine 1-phosphate in the cytosol. Phosphoacetylglucosamine Mutase (EC 5.4.2.3), encoded by SGGBAA2069_RS04855 or FOC63_RS08980.
- N-Acetyl-D-glucosamine 1-phosphate + H+ + UTP => Diphosphate + UDP-N-acetyl-alpha-D-glucosamine(2-) in the cytosol. UDP-N-Acetylglucosamine Diphosphorylase (EC 2.7.7.23), encoded by 990317.3.1674_5_4.peg.
- UDP-N-acetyl-alpha-D-glucosamine(2-) <=> UDP-N-acetyl-D-mannosamine in the cytosol. UDP-N-acetylglucosamine 2-epimerase (EC 5.1.3.14), no gene assigned.
- UDP-N-acetyl-D-mannosamine + Undecaprenyl diphospho N-acetyl-glucosamine <=> N-Acetyl-beta-D-mannosaminyl-1,4-N-acetyl-D- glucosaminyldiphosphoundecaprenol + H+ + UDP in the cytosol. beta-1,4-N-acetylmannosaminyltransferase (EC 2.4.1.187), no gene assigned.
- UDP-N-acetyl-alpha-D-glucosamine(2-) <=> UDP-N-acetyl-D-galactosamine(2-) in the cytosol. UDP-N-Acetylglucosamine 4-Epimerase (EC 5.1.3.7), encoded by SGGBAA2069_RS10200 or WP_012961719.1 or SGGBAA2069_RS03775 or SGGBAA2069_RS03735 or SGGBAA2069_RS01300 or FOC63_RS10280.
- Phosphoenolpyruvate + UDP-N-acetyl-alpha-D-glucosamine(2-) <=> phosphate + UDP-N-acetyl-3-O-(1-carboxyvinyl)-D-glucosamine in the cytosol. UDP-N-acetylglucosamine 1-carboxyvinyltransferase (EC 2.5.1.7), encoded by WP_012961751.1 or SGGBAA2069_RS04165 or WP_043913638.1 or SGGBAA2069_RS04045.
- N-acetyl-D-mannosamine + H2O + Phosphoenolpyruvate => N-acetylneuraminate + phosphate in the cytosol. N-acetylneuraminate synthase (EC 2.5.1.56, 4.1.3.19), encoded by WP_012961748.1.
- N-acetylneuraminate + CTP => CMP-N-acetyl-beta-neuraminate(2-) + Diphosphate in the cytosol. CMP Sialic Acid Synthase (EC 2.7.7.43), encoded by SGGBAA2069_RS06240.
- Acetyl-CoA + N-acetylneuraminate <=> N-Acetyl-4-O-acetylneuraminate + CoA in the cytosol. Acetyl-CoA:N-acetylneuraminate 4-O-acetyltransferase, encoded by WP_013643216.1.
- N-acetyl-D-glucosamine 6-phosphate(2-) + H2O => Acetate + D-Glucosamine 6-phosphate in the cytosol. N-Acetylglucosamine-6-Phosphate Deacetylase (EC 3.5.1.25), encoded by WP_013642708.1 or SGGBAA2069_RS02220.
- D-Glucosamine 6-phosphate + H2O => D-Fructose 6-phosphate + Ammonium in the cytosol. Glucosamine-6-Phosphate Deaminase (EC 3.5.99.6), encoded by nagB or SGGBAA2069_RS03430.
- D-Fructose 6-phosphate + L-glutamine => D-Glucosamine 6-phosphate + L-glutamate in the cytosol. Glutamine-Fructose-6-Phosphate Transaminase (EC 2.6.1.16), encoded by 990317.3.963.peg.
- N,N-diacetylchitobiose + H2O <=> 2 N-acetyl-D-glucosamine in the cytosol. Hexosaminidase (EC 3.2.1.52), encoded by SGGBAA2069_RS08380 or SGGBAA2069_RS08375.
- N-acetyl-D-mannosamine + ATP => N-acetyl-D-mannosamine 6-phosphate(2-) + ADP + H+ in the cytosol. N-Acetyl-D-Mannosamine Kinase (EC 2.7.1.60), encoded by SGGBAA2069_RS01145.
- N-acetyl-D-mannosamine 6-phosphate(2-) + H2O + Phosphoenolpyruvate => N-Acetylneuraminate 9-phosphate + phosphate in the cytosol. N-Acetylneuraminate 9-Phosphate Pyruvate-Lyase (Pyruvate-Phosphorylating) (EC 2.5.1.57), encoded by WP_012961748.1.
- UDP-glucosamine <=> UDP-galactosamine in the cytosol. UDPglucosamine 4-epimerase, encoded by SGGBAA2069_RS03775 or WP_012961719.1 or SGGBAA2069_RS10200 or FOC63_RS10280 or SGGBAA2069_RS01300 or SGGBAA2069_RS03735.